One subsystem of AGORA2 Trabulsiella guamensis ATCC 49490, a genome-scale metabolic model of Trabulsiella guamensis ATCC 49490, version 2.01: 8 reactions and 12 genes.

1. Alanyl Aminopeptidase (Cys-Gly), EC 3.4.11.1, 3.4.11.2, 3.4.11.23, 3.4.13.-, 3.4.13.18
   L-cysteinylglycine + H2O => L-cysteine + Glycine  (cytosol)
   Genes: g.244739.CDS.1876 or (g.244739.CDS.1447 or g.244739.CDS.2458) or g.244739.CDS.1415 or g.244739.CDS.1116 or g.244739.CDS.2969 or g.244739.CDS.2083 or g.244739.CDS.2969

2. Gamma-Glutamylcysteine Synthetase, EC 6.3.2.2
   ATP + L-cysteine + L-glutamate => ADP + gamma-L-Glutamyl-L-cysteine + H+ + phosphate  (cytosol)
   Genes: g.244739.CDS.2183

3. Glutathione Synthetase, EC 6.3.2.3
   ATP + gamma-L-Glutamyl-L-cysteine + Glycine => ADP + Reduced glutathione + H+ + phosphate  (cytosol)
   Genes: g.244739.CDS.2335

4. glutathione disulfide reductase, EC 1.8.1.7
   2 Reduced glutathione + NADP+ <=> Oxidized glutathione + H+ + NADPH  (cytosol)
   Genes: g.244739.CDS.3040

5. 5-Oxoproline Amidohydrolase (ATP-Hydrolysing) (Ir), EC 3.5.2.9
   5-oxoprolinate + ATP + 2 H2O => ADP + L-glutamate + H+ + phosphate  (cytosol)
   Genes: g.244739.CDS.2195

6. (5-Glutamyl)-peptide:amino-acid 5-glutamyltransferase, EC 2.3.2.2
   L-3-Cyanoalanine + L-glutamate + H+ <=> gamma-Glutamyl-beta-cyanoalanine + H2O  (cytosol)
   Genes: g.244739.CDS.3415

7. (5-Glutamyl)-peptide:amino-acid 5-glutamyltransferase, EC 2.3.2.2
   L-3-Cyanoalanine + L-glutamate + 2 H+ => gamma-Glutamyl-3-aminopropiononitrile + CO2 + H2O  (cytosol)
   Genes: g.244739.CDS.3415

8. Gamma-glutamyltransferase, EC 2.3.2.2
   L-cysteinylglycine + L-glutamate => Reduced glutathione + H2O  (cytosol)
   Genes: g.244739.CDS.3415

Genes: g.244739.CDS.3415, g.244739.CDS.1876, g.244739.CDS.1447, g.244739.CDS.2458, g.244739.CDS.1415, g.244739.CDS.1116, g.244739.CDS.2969, g.244739.CDS.2083, g.244739.CDS.2183, g.244739.CDS.3040, g.244739.CDS.2335, g.244739.CDS.2195

Subsystem: Glutathione metabolism